Wybutosine-tRNA(Phe) biosynthesis in Alternaria arborescens

Class: tRNA modification. Proteins placed by automatic annotation (unreviewed entries).

Member: tRNA 4-demethylwyosine synthase (AdoMet-dependent) (EC 4.1.3.44). Genes: AA0113_g11593 (A0A4Q4Q824)
  N(1)-methylguanosine(37) in tRNA(Phe) + pyruvate + S-adenosyl-L-methionine = 4-demethylwyosine(37) in tRNA(Phe) + 5'-deoxyadenosine + L-methionine + CO2 + H2O [RHEA:36347]
Member: tRNA(Phe) {7-[3-amino-3-(methoxycarbonyl)propyl]wyosine(37)-N}-methoxycarbonyltransferase (EC 2.3.1.231); tRNA(Phe) [7-(3-amino-3-carboxypropyl)wyosine(37)-O]-methyltransferase (EC 2.1.1.290). Genes: AA0113_g10374 (A0A4Q4QPR4)
  7-[(3S)-(3-amino-3-methoxycarbonyl)propyl]wyosine(37) in tRNA(Phe) + S-adenosyl-L-methionine + CO2 = wybutosine(37) in tRNA(Phe) + S-adenosyl-L-homocysteine + 2 H(+) [RHEA:37119]
  7-[(3S)-3-amino-3-carboxypropyl]wyosine(37) in tRNA(Phe) + S-adenosyl-L-methionine = 7-[(3S)-(3-amino-3-methoxycarbonyl)propyl]wyosine(37) in tRNA(Phe) + S-adenosyl-L-homocysteine [RHEA:36903]
